# Clk4
Organism: Mus musculus (translated from human by orthology)
Evidence: text mining, prediction, high-throughput screens or automatic expansion of pathway diagrams; not curated as such by hand
Identifier: O35493
Protein name: Dual specificity protein kinase CLK4

Text-mined or predicted regulation:
1. E2f4 (Transcription factor E2F4) regulates transcription of Clk4 [HTRIdb, PAZAR, DoRothEA confidence D; PMID 17531812]
2. Transcription factors without a cited paper, each regulates transcription of Clk4: Arid2, Znf207 [ReMap, DoRothEA confidence D]; Cebpa, E2f1, Egr1, Esr1, Ets1, Foxa1, Gata3, Hnf4a, Prdm14, Stat1, Tfap2c [PAZAR, DoRothEA confidence D]